A KEGG organism pathway
Organism: eko
The steps and any description are KEGG's general ones. This genome's genes are matched to them by orthology.

[Reaction sequence 1]
(1) L-Glutamine => Carbamoyl phosphate. 2 ATP + L-Glutamine + HCO3- + H2O <=> 2 ADP + Orthophosphate + L-Glutamate + Carbamoyl phosphate (R00575, EC 6.3.5.5). Catalysed by carbamoyl-phosphate synthase large subunit: EKO11_3880; carbamoyl-phosphate synthase small subunit: EKO11_3881.
(2) Carbamoyl phosphate => N-Carbamoyl-L-aspartate. Carbamoyl phosphate + L-Aspartate <=> Orthophosphate + N-Carbamoyl-L-aspartate (R01397, EC 2.1.3.2). Catalysed by aspartate carbamoyltransferase catalytic subunit: EKO11_4066; aspartate carbamoyltransferase regulatory subunit: EKO11_4067.
(3) N-Carbamoyl-L-aspartate <=> (S)-Dihydroorotate. (S)-Dihydroorotate + H2O <=> N-Carbamoyl-L-aspartate (R01993, EC 3.5.2.3). Catalysed by dihydroorotase: EKO11_2771.
(4) (S)-Dihydroorotate <=> Orotate. (S)-Dihydroorotate + Quinone <=> Orotate + Hydroquinone (R01868, EC 1.3.5.2). Catalysed by dihydroorotate dehydrogenase: EKO11_2885.
(5) Orotate + 5-Phospho-alpha-D-ribose 1-diphosphate <=> Orotidine 5'-phosphate. Orotidine 5'-phosphate + Diphosphate <=> Orotate + 5-Phospho-alpha-D-ribose 1-diphosphate (R01870, EC 2.4.2.10). Catalysed by orotate phosphoribosyltransferase: EKO11_0081.
(6) Orotidine 5'-phosphate => UMP. Orotidine 5'-phosphate <=> UMP + CO2 (R00965, EC 4.1.1.23). Catalysed by orotidine-5'-phosphate decarboxylase: EKO11_2570.

[Reaction sequence 2]
(1) UDP => dUDP. dUDP + Thioredoxin disulfide + H2O <=> Thioredoxin + UDP (R02018, EC 1.17.4.1). Catalysed by ribonucleoside-diphosphate reductase alpha chain: EKO11_1527, EKO11_1096; ribonucleoside-diphosphate reductase beta chain: EKO11_1526, EKO11_1095.
(2) dUDP <=> dUTP. ATP + dUDP <=> ADP + dUTP (R02331, EC 2.7.4.6). Catalysed by nucleoside-diphosphate kinase: EKO11_1215.
(3) dUTP => dUMP. dUTP + H2O <=> dUMP + Diphosphate (R02100, EC 3.6.1.23). Catalysed by dUTP diphosphatase: EKO11_0083.
(4) dUMP => dTMP. dUMP + 5,10-Methylenetetrahydrofolate <=> Dihydrofolate + dTMP (R02101, EC 2.1.1.45). Catalysed by thymidylate synthase: EKO11_0914.
(5) dTMP => dTDP. ATP + dTMP <=> ADP + dTDP (R02094, EC 2.7.4.9). Catalysed by dTMP kinase: EKO11_2736.
(6) dTDP <=> dTTP. ATP + dTDP <=> ADP + dTTP (R02093, EC 2.7.4.6). Catalysed by nucleoside-diphosphate kinase: EKO11_1215.

[Reaction sequence 3]
(1) UMP <=> UDP. ATP + UMP <=> ADP + UDP (R00158, EC 2.7.4.22). Catalysed by uridylate kinase: EKO11_3747.
(2) UDP <=> UTP. ATP + UDP <=> ADP + UTP (R00156, EC 2.7.4.6). Catalysed by nucleoside-diphosphate kinase: EKO11_1215.
(3) UTP => CTP. ATP + UTP + Ammonia <=> ADP + Orthophosphate + CTP (R00571, EC 6.3.4.2). Catalysed by CTP synthase: EKO11_0988. Alternatively: ATP + UTP + L-Glutamine + H2O <=> ADP + Orthophosphate + CTP + L-Glutamate (R00573, EC 6.3.4.2). Catalysed by CTP synthase: EKO11_0988.
(4) CTP <=> CDP. ATP + CDP <=> ADP + CTP (R00570, EC 2.7.4.6). Catalysed by nucleoside-diphosphate kinase: EKO11_1215.

[Reaction sequence 4]
(1) Uracil => (Z)-3-Ureidoacrylate peracid. Uracil + Reduced FMN + Oxygen <=> (Z)-3-Ureidoacrylate peracid + FMN (R09936, EC 1.14.99.46). Catalysed by pyrimidine oxygenase: EKO11_2818; flavin reductase: EKO11_2823.
(2) (Z)-3-Ureidoacrylate peracid => (Z)-3-Peroxyaminoacrylate. (Z)-3-Ureidoacrylate peracid + H2O <=> (Z)-3-Peroxyaminoacrylate + Carbamate (R09947, EC 3.5.1.110). Catalysed by ureidoacrylate peracid hydrolase: EKO11_2819.
(3) (Z)-3-Peroxyaminoacrylate <=> Aminoacrylate (R09982). Catalysed by aminoacrylate peracid reductase: EKO11_2820.
(4) Aminoacrylate => 3-Oxopropanoate. Aminoacrylate + H2O <=> 3-Oxopropanoate + Ammonia (R09983, EC 3.5.1.-). Catalysed by aminoacrylate hydrolase: EKO11_2821.
(5) 3-Oxopropanoate => 3-Hydroxypropanoate. 3-Hydroxypropanoate + NADP+ <=> 3-Oxopropanoate + NADPH + H+ (R09289, EC 1.1.1.-). Catalysed by 3-hydroxypropanoate dehydrogenase: EKO11_2822; 3-hydroxy acid dehydrogenase / malonic semialdehyde reductase: EKO11_2270.

[Reaction sequence 5]
(1) ADP => dADP. dADP + Thioredoxin disulfide + H2O <=> Thioredoxin + ADP (R02017, EC 1.17.4.1). Catalysed by ribonucleoside-diphosphate reductase alpha chain: EKO11_1527, EKO11_1096; ribonucleoside-diphosphate reductase beta chain: EKO11_1526, EKO11_1095.
(2) dADP => dATP. ATP + dADP <=> ADP + dATP (R01137, EC 2.7.4.6). Catalysed by nucleoside-diphosphate kinase: EKO11_1215.
(3) New starting compound: GDP => dGDP. dGDP + Thioredoxin disulfide + H2O <=> GDP + Thioredoxin (R02019, EC 1.17.4.1). Catalysed by ribonucleoside-diphosphate reductase alpha chain: EKO11_1527, EKO11_1096; ribonucleoside-diphosphate reductase beta chain: EKO11_1526, EKO11_1095.
(4) dGDP => dGTP. ATP + dGDP <=> ADP + dGTP (R01857, EC 2.7.4.6). Catalysed by nucleoside-diphosphate kinase: EKO11_1215.
(5) New starting compound: CDP => dCDP. dCDP + Thioredoxin disulfide + H2O <=> Thioredoxin + CDP (R02024, EC 1.17.4.1). Catalysed by ribonucleoside-diphosphate reductase alpha chain: EKO11_1527, EKO11_1096; ribonucleoside-diphosphate reductase beta chain: EKO11_1526, EKO11_1095.
(6) dCDP <=> dCTP. ATP + dCDP <=> ADP + dCTP (R02326, EC 2.7.4.6). Catalysed by nucleoside-diphosphate kinase: EKO11_1215.
(7) New starting compound: UDP => dUDP. Reaction R02018 (EKO11_1527, EKO11_1096, EKO11_1526, EKO11_1095), as in step 1 of reaction sequence 2.
(8) dUDP <=> dUTP. Reaction R02331 (EKO11_1215), as in step 2 of reaction sequence 2.

[Reaction sequence 6 (genes listed for only part of it)]
(1) Uracil <=> 5,6-Dihydrouracil. 5,6-Dihydrouracil + NAD+ <=> Uracil + NADH + H+ (R00977, EC 1.3.1.1). Catalysed by dihydropyrimidine dehydrogenase (NAD+) subunit PreT: EKO11_1608; dihydropyrimidine dehydrogenase (NAD+) subunit PreA: EKO11_1607.
(2) 5,6-Dihydrouracil <=> 3-Ureidopropionate. 5,6-Dihydrouracil + H2O <=> 3-Ureidopropionate (R02269, EC 3.5.2.2). Catalysed by dihydropyrimidinase: EKO11_0858.
(3) 3-Ureidopropionate => beta-Alanine. Reaction R00905. No gene is listed for this step.
(4) New starting compound: Thymine <=> (R)-5,6-Dihydrothymine. (R)-5,6-Dihydrothymine + NAD+ <=> Thymine + NADH + H+ (R11026, EC 1.3.1.1). Catalysed by dihydropyrimidine dehydrogenase (NAD+) subunit PreT: EKO11_1608; dihydropyrimidine dehydrogenase (NAD+) subunit PreA: EKO11_1607.
(5) (R)-5,6-Dihydrothymine <=> (R)-3-Ureidoisobutyrate. (R)-5,6-Dihydrothymine + H2O <=> (R)-3-Ureidoisobutyrate (R03055, EC 3.5.2.2). Catalysed by dihydropyrimidinase: EKO11_0858.
(6) (R)-3-Ureidoisobutyrate => (R)-3-Amino-2-methylpropanoate. Reaction R04666. No gene is listed for this step.

[Further reactions]
- Uracil => UMP. UMP + Diphosphate <=> Uracil + 5-Phospho-alpha-D-ribose 1-diphosphate (R00966, EC 2.4.2.9). Catalysed by uracil phosphoribosyltransferase: EKO11_1236.
- UMP => Uridine. UMP + H2O <=> Uridine + Orthophosphate (R00963, EC 3.1.3.5, 3.1.3.-). Catalysed by 5'-nucleotidase: EKO11_4041; 5'-nucleotidase: EKO11_3202; 5'/3'-nucleotidase: EKO11_1025; pyrimidine 5'-nucleotidase: EKO11_3941; 5'-nucleotidase / UDP-sugar diphosphatase: EKO11_3367.
- Uridine => UMP. ATP + Uridine <=> ADP + UMP (R00964, EC 2.7.1.48). Catalysed by uridine kinase: EKO11_1727.
- Uracil <=> Pseudouridine 5'-phosphate. Uracil + D-Ribose 5-phosphate <=> Pseudouridine 5'-phosphate + H2O (R01055, EC 4.2.1.70). Catalysed by pseudouridylate synthase: EKO11_1589.
- UMP => Uracil. UMP + H2O <=> Uracil + D-Ribose 5-phosphate (R12955, EC 3.2.2.10). Catalysed by pyrimidine/purine-5'-nucleotide nucleosidase: EKO11_0973.
- Uridine => UMP. UTP + Uridine <=> UDP + UMP (R00967). Catalysed by uridine kinase: EKO11_1727.
- Uridine => UMP. GTP + Uridine <=> GDP + UMP (R00968, EC 2.7.1.48). Catalysed by uridine kinase: EKO11_1727.
- Uridine => UMP. ITP + Uridine <=> IDP + UMP (R00970). Catalysed by uridine kinase: EKO11_1727.
- Uridine => Uracil. Uridine + H2O <=> Uracil + D-Ribose (R01080, EC 3.2.2.8). Catalysed by pyrimidine-specific ribonucleoside hydrolase: EKO11_3215; ribosylpyrimidine nucleosidase: EKO11_1592; non-specific riboncleoside hydrolase: EKO11_3883.
- Uridine <=> Uracil. Uridine + Orthophosphate <=> Uracil + alpha-D-Ribose 1-phosphate (R01876, EC 2.4.2.2, 2.4.2.3). Catalysed by uridine phosphorylase: EKO11_4526; purine/pyrimidine-nucleoside phosphorylase: EKO11_3457.
- Uridine => UMP. dGTP + Uridine <=> dGDP + UMP (R01880). Catalysed by uridine kinase: EKO11_1727.
- Uridine => UMP. dTTP + Uridine <=> dTDP + UMP (R02097). Catalysed by uridine kinase: EKO11_1727.
- Uridine => UMP. dCTP + Uridine <=> dCDP + UMP (R02327). Catalysed by uridine kinase: EKO11_1727.
- Uridine => UMP. dUTP + Uridine <=> dUDP + UMP (R02332). Catalysed by uridine kinase: EKO11_1727.
- dUMP => dUDP. ATP + dUMP <=> ADP + dUDP (R02098, EC 2.7.4.9). Catalysed by dTMP kinase: EKO11_2736.
- dUMP => Deoxyuridine. dUMP + H2O <=> Deoxyuridine + Orthophosphate (R02102, EC 3.1.3.5, 3.1.3.89, 3.1.3.-). Catalysed by 5'-nucleotidase: EKO11_4041; 5'-nucleotidase: EKO11_3202; 5'/3'-nucleotidase: EKO11_1025; 5'-deoxynucleotidase: EKO11_1474; pyrimidine 5'-nucleotidase: EKO11_3941; 5'-nucleotidase / UDP-sugar diphosphatase: EKO11_3367.
- Deoxyuridine => dUMP. ATP + Deoxyuridine <=> ADP + dUMP (R02099, EC 2.7.1.21). Catalysed by thymidine kinase: EKO11_2614.
- Deoxyuridine <=> Uracil. Deoxyuridine + Orthophosphate <=> Uracil + 2-Deoxy-D-ribose 1-phosphate (R02484, EC 2.4.2.3, 2.4.2.4). Catalysed by uridine phosphorylase: EKO11_4526; thymidine phosphorylase: EKO11_3932.
- dTMP => Thymidine. dTMP + H2O <=> Thymidine + Orthophosphate (R01569, EC 3.1.3.5, 3.1.3.89, 3.1.3.-). Catalysed by 5'-nucleotidase: EKO11_4041; 5'-nucleotidase: EKO11_3202; 5'/3'-nucleotidase: EKO11_1025; 5'-deoxynucleotidase: EKO11_1474; pyrimidine 5'-nucleotidase: EKO11_3941; 5'-nucleotidase / UDP-sugar diphosphatase: EKO11_3367.
- Thymidine => dTMP. ATP + Thymidine <=> ADP + dTMP (R01567, EC 2.7.1.21). Catalysed by thymidine kinase: EKO11_2614.
- dTMP => Thymine. dTMP + H2O <=> Thymine + 2-Deoxy-D-ribose 1-phosphate (R12956, EC 3.2.2.10). Catalysed by pyrimidine/purine-5'-nucleotide nucleosidase: EKO11_0973.
- Thymidine <=> Thymine + 2-Deoxy-D-ribose 1-phosphate. Thymidine + Orthophosphate <=> Thymine + 2-Deoxy-D-ribose 1-phosphate (R01570, EC 2.4.2.2, 2.4.2.4). Catalysed by thymidine phosphorylase: EKO11_3932; purine/pyrimidine-nucleoside phosphorylase: EKO11_3457.
- dTTP => dTMP. dTTP + H2O <=> dTMP + Diphosphate (R11323, EC 3.6.1.9, 3.6.1.-). Catalysed by nucleoside triphosphate diphosphatase: EKO11_0987; nucleoside triphosphate pyrophosphatase: EKO11_0477.
- Ureidoacrylate => Aminoacrylate + Carbamate. Ureidoacrylate + H2O <=> Aminoacrylate + Carbamate (R09980, EC 3.5.1.110). Catalysed by ureidoacrylate peracid hydrolase: EKO11_2819.
- UTP => UMP. UTP + H2O <=> UMP + Diphosphate (R00662, EC 3.6.1.9, 3.6.1.-). Catalysed by nucleoside triphosphate diphosphatase: EKO11_0987; nucleoside triphosphate pyrophosphatase: EKO11_0477; UTP pyrophosphatase: EKO11_0634.
- UTP => dUTP. UTP + Formate <=> dUTP + CO2 + H2O (R11635, EC 1.1.98.6). Catalysed by ribonucleoside-triphosphate reductase (formate): EKO11_4073.
- CTP => CMP. CTP + H2O <=> CMP + Diphosphate (R00515, EC 3.6.1.65, 3.6.1.9, 3.6.1.-). Catalysed by nucleoside triphosphate diphosphatase: EKO11_0987; nucleoside triphosphate pyrophosphatase: EKO11_0477; (d)CTP diphosphatase: EKO11_2016.
- CMP => Cytosine. CMP + H2O <=> Cytosine + D-Ribose 5-phosphate (R00510, EC 3.2.2.10). Catalysed by pyrimidine/purine-5'-nucleotide nucleosidase: EKO11_0973.
- Cytosine => Uracil. Cytosine + H2O <=> Uracil + Ammonia (R00974, EC 3.5.4.1). Catalysed by cytosine/creatinine deaminase: EKO11_3505.
- Cytosine <=> Cytidine. Cytidine + Orthophosphate <=> Cytosine + alpha-D-Ribose 1-phosphate (R02296, EC 2.4.2.2). Catalysed by purine/pyrimidine-nucleoside phosphorylase: EKO11_3457.
- Cytidine => CMP. ATP + Cytidine <=> ADP + CMP (R00513, EC 2.7.1.48). Catalysed by uridine kinase: EKO11_1727.
- CMP => Cytidine. CMP + H2O <=> Cytidine + Orthophosphate (R00511, EC 3.1.3.5, 3.1.3.-). Catalysed by 5'-nucleotidase: EKO11_4041; 5'-nucleotidase: EKO11_3202; 5'/3'-nucleotidase: EKO11_1025; pyrimidine 5'-nucleotidase: EKO11_3941; 5'-nucleotidase / UDP-sugar diphosphatase: EKO11_3367.
- Cytidine => CMP. UTP + Cytidine <=> UDP + CMP (R00516). Catalysed by uridine kinase: EKO11_1727.
- CMP <=> CDP. ATP + CMP <=> ADP + CDP (R00512, EC 2.7.4.25). Catalysed by CMP/dCMP kinase: EKO11_2920.
- dCTP => dCMP. dCTP + H2O <=> dCMP + Diphosphate (R01668, EC 3.6.1.65). Catalysed by (d)CTP diphosphatase: EKO11_2016.
- dCMP => Deoxycytidine. dCMP + H2O <=> Deoxycytidine + Orthophosphate (R01664, EC 3.1.3.5, 3.1.3.89, 3.1.3.-). Catalysed by 5'-nucleotidase: EKO11_4041; 5'-nucleotidase: EKO11_3202; 5'/3'-nucleotidase: EKO11_1025; 5'-deoxynucleotidase: EKO11_1474; pyrimidine 5'-nucleotidase: EKO11_3941; 5'-nucleotidase / UDP-sugar diphosphatase: EKO11_3367.
- dCMP <=> dCDP. ATP + dCMP <=> ADP + dCDP (R01665, EC 2.7.4.25). Catalysed by CMP/dCMP kinase: EKO11_2920.
- 2'-Deoxy-5-hydroxymethylcytidine-5'-diphosphate => 2'-Deoxy-5-hydroxymethylcytidine-5'-triphosphate. 2'-Deoxy-5-hydroxymethylcytidine-5'-diphosphate + ATP <=> 2'-Deoxy-5-hydroxymethylcytidine-5'-triphosphate + ADP (R00139, EC 2.7.4.6). Catalysed by nucleoside-diphosphate kinase: EKO11_1215.
- Deoxycytidine => Deoxyuridine. Deoxycytidine + H2O <=> Deoxyuridine + Ammonia (R02485, EC 3.5.4.5). Catalysed by cytidine deaminase: EKO11_1612.
- dCTP => dUTP. dCTP + H2O <=> dUTP + Ammonia (R02325, EC 3.5.4.13). Catalysed by dCTP deaminase: EKO11_1728.
- Cytidine => CMP. GTP + Cytidine <=> GDP + CMP (R00517, EC 2.7.1.48). Catalysed by uridine kinase: EKO11_1727.
- Cytidine => CMP. dATP + Cytidine <=> dADP + CMP (R01548). Catalysed by uridine kinase: EKO11_1727.
- Cytidine => Uridine. Cytidine + H2O <=> Uridine + Ammonia (R01878, EC 3.5.4.5). Catalysed by cytidine deaminase: EKO11_1612.
- Cytidine => CMP. dGTP + Cytidine <=> dGDP + CMP (R02091). Catalysed by uridine kinase: EKO11_1727.
- Cytidine => Cytosine. Cytidine + H2O <=> Cytosine + D-Ribose (R02137, EC 3.2.2.8). Catalysed by pyrimidine-specific ribonucleoside hydrolase: EKO11_3215; ribosylpyrimidine nucleosidase: EKO11_1592; non-specific riboncleoside hydrolase: EKO11_3883.
- Cytidine => CMP. dCTP + Cytidine <=> dCDP + CMP (R02371). Catalysed by uridine kinase: EKO11_1727.
- Cytidine => CMP. dUTP + Cytidine <=> dUDP + CMP (R02372). Catalysed by uridine kinase: EKO11_1727.
- CTP => dCTP. CTP + Formate <=> dCTP + CO2 + H2O (R11636, EC 1.1.98.6). Catalysed by ribonucleoside-triphosphate reductase (formate): EKO11_4073.
- 5-Methylcytosine => Thymine. 5-Methylcytosine + H2O <=> Thymine + Ammonia (R01411, EC 3.5.4.1). Catalysed by cytosine/creatinine deaminase: EKO11_3505.
- Pseudouridine => Pseudouridine 5'-phosphate. ATP + Pseudouridine <=> ADP + Pseudouridine 5'-phosphate (R03315, EC 2.7.1.83). Catalysed by pseudouridine kinase: EKO11_1588.
- 2',3'-Cyclic UMP => 3'-UMP. 2',3'-Cyclic UMP + H2O <=> 3'-UMP (R03538, EC 3.1.4.16). Catalysed by 2',3'-cyclic-nucleotide 2'-phosphodiesterase / 3'-nucleotidase: EKO11_4095.
- 3'-UMP => Uridine. 3'-UMP + H2O <=> Uridine + Orthophosphate (R01877, EC 3.1.3.6). Catalysed by 2',3'-cyclic-nucleotide 2'-phosphodiesterase / 3'-nucleotidase: EKO11_4095; 5'/3'-nucleotidase: EKO11_1025.
- 2',3'-Cyclic CMP => 3'-CMP. 2',3'-Cyclic CMP + H2O <=> 3'-CMP (R03929, EC 3.1.4.16). Catalysed by 2',3'-cyclic-nucleotide 2'-phosphodiesterase / 3'-nucleotidase: EKO11_4095.
- 3'-CMP => Cytidine. 3'-CMP + H2O <=> Cytidine + Orthophosphate (R02370, EC 3.1.3.6). Catalysed by 2',3'-cyclic-nucleotide 2'-phosphodiesterase / 3'-nucleotidase: EKO11_4095; 5'/3'-nucleotidase: EKO11_1025.

[Compounds on the reference map, across all species]
UDP; DNA; RNA; CMP; CTP; L-Glutamine; UTP; Urea; beta-Alanine; UMP; Uracil; CDP; 5-Phospho-alpha-D-ribose 1-diphosphate; Carbamoyl phosphate; Thymine; Thymidine; 3-Oxopropanoate; dCMP; Orotate; Uridine; (S)-Dihydroorotate; dTDP; dTMP; dUMP; Cytosine; Malonate; 5,6-Dihydrouracil; N-Carbamoyl-L-aspartate; dCTP; dTTP; dUTP; Cytidine; Deoxyuridine; 2-Deoxy-D-ribose 1-phosphate; dCDP; Barbiturate; Deoxycytidine; 3',5'-Cyclic CMP; 3-Hydroxypropanoate; Orotidine 5'-phosphate; Pseudouridine 5'-phosphate; (R)-3-Amino-2-methylpropanoate; dUDP; 3'-UMP; Carbamate; Pseudouridine; Methylmalonate; 2',3'-Cyclic CMP; 2',3'-Cyclic UMP; 5-Methylcytosine; 3-Ureidopropionate; 5-Hydroxymethyldeoxycytidylate; 5-Methylbarbiturate; 3'-CMP; P1,P4-Bis(5'-uridyl) tetraphosphate; 2'-Deoxy-5-hydroxymethylcytidine-5'-diphosphate; 2'-Deoxy-5-hydroxymethylcytidine-5'-triphosphate; 3-Oxo-3-ureidopropanoate; (Z)-3-Ureidoacrylate peracid; (Z)-3-Peroxyaminoacrylate; Aminoacrylate; Ureidoacrylate; 3-Oxo-3-ureidoisobutyrate; (R)-5,6-Dihydrothymine; (R)-3-Ureidoisobutyrate; 3',5'-Cyclic UMP

Name of this pathway: Pyrimidine metabolism - eko
KEGG pathway eko00240
Class: Metabolism > Nucleotide metabolism

[Modules complete in this genome]
- De novo pyrimidine biosynthesis, glutamine (+ PRPP) => UMP (M00051)
- Pyrimidine ribonucleotide biosynthesis, UMP => UDP/UTP,CDP/CTP (M00052)
- Deoxyribonucleotide biosynthesis, ADP/GDP/CDP/UDP => dATP/dGTP/dCTP/dUTP (M00053)
- Pyrimidine deoxyribonucleotide biosynthesis, UDP => dTTP (M00938)
- Pyrimidine degradation, uracil => 3-hydroxypropanoate (M00939)

[Related pathways]
- Pentose phosphate pathway; Arginine biosynthesis; Alanine, aspartate and glutamate metabolism; Valine, leucine and isoleucine degradation; beta-Alanine metabolism
